Glutathione biosynthesis in Hibiscus syriacus

Class: Sulfur metabolism. Proteins placed by automatic annotation (unreviewed entries).

Sub-pathway: glutathione from L-cysteine and L-glutamate
Step 2 of 2: glutathione synthase (EC 6.3.2.3). Genes: F3Y22_tig00014773pilonHSYRG00036 (A0A6A3BYL1)
  gamma-L-glutamyl-L-cysteine + glycine + ATP = glutathione + ADP + phosphate + H(+) [RHEA:13557]

Not placed at a step:
Other members. Genes: F3Y22_tig00116971pilonHSYRG00693 (A0A6A2X8U0), F3Y22_tig00110044pilonHSYRG00096 (A0A6A3BMC9), F3Y22_tig00013960pilonHSYRG00165 (A0A6A3C2F6)
